Ethanol effects on histone modifications
Mus musculus pathway, WikiPathways WP3996
This pathway was inferred from Homo sapiens pathway WP3996.gpml (WP3996_r141639) with a 96.0% conversion rate.
Classified as: altered histone modification pathway; fetal alcohol spectrum disorder

Ethanol effects on histone modifications which contribute to the development of fetal alcohol syndrome.
Pathway based on Chater-Diehl et al. 2017.

Proteins on this pathway have targeted assays available via the CPTAC Assay Portal.

Steps of the pathway:
- dTMP => Pyrimidines
- Pyrimidines => Nucleic acids
- Folic acid => Dihydrofolate (catalysed by Slc19a1)
- Dihydrofolate => Tetrahydrofolate (catalysed by Dhfr)
- Tetrahydrofolate => 5,10-MTHF + Glycine (with L-Serine)
- 5,10-MTHF => 5-MTHF (catalysed by Mthfr)
- 5,10-MTHF => Dihydrofolate + dTMP (catalysed by Tyms; with dUMP)
- 5-MTHF => Tetrahydrofolate (catalysed by Mtr)
- Ethanol -| Mtr
- Ethanol -| Slc19a1
- Ethanol -| (MAT III, Mat1a)
- Ethanol -| (Hdac2, Hdac1, Hdac3, Hdac4, Hdac5, Hdac6, Hdac7, Hdac8, Hdac9, Hdac10)
- Ethanol => Acetaldehyde + Reactive oxygen species (catalysed by (Adh1, Cyp2e1))
- Acetaldehyde => Acetate + Reactive oxygen species (catalysed by (Aldh1a1 (E030003E18Rik), Aldh2, Aldh1a2, Aldh1a3))
- Acetate => Acetyl-CoA (catalysed by Acss2)
- Acetyl-CoA => Coenzyme A + Acetylated histones (with Histones; catalysed by (Elp3, Atf2, Kat2b, Hat1))
- Reactive oxygen species -> Mitochondrial damage [mitochondria]
- Mitochondrial damage [mitochondria] -> Reactive oxygen species
- Homocysteine => L-Methionine (catalysed by Mtr)
- L-Methionine => S-Adenosylmethionine (catalysed by (MAT III, Mat1a))
- S-Adenosylmethionine => S-Adenosylhomocysteine + Methylated histones (catalysed by Ehmt2)
- S-Adenosylhomocysteine => Homocysteine (catalysed by Ahcy)
- Acetylated histones => Histones (catalysed by (Hdac2, Hdac1, Hdac3, Hdac4, Hdac5, Hdac6, Hdac7, Hdac8, Hdac9, Hdac10))
- Acetylated histones -> Acetylated histones

Gene products (29): Elp3, Ahcy, Tyms, Dhfr, Mthfr, Ehmt2, Atf2, Hdac2, Kat2b, Mtr, Mat1a, Hdac1, Hat1, Slc19a1, Acss2, Adh1, Cyp2e1, E030003E18Rik, Aldh2, Aldh1a2, Aldh1a3, Hdac3, Hdac4, Hdac5, Hdac6, Hdac7, Hdac8, Hdac9, Hdac10

Small molecules: Homocysteine, L-Serine, dTMP, dUMP, S-Adenosylhomocysteine, Tetrahydrofolate, Folic acid, S-Adenosylmethionine, Ethanol, Nucleic acids, L-Methionine, Pyrimidines, 5,10-MTHF, Glycine, Dihydrofolate, 5-MTHF, Acetaldehyde, Acetate, Acetyl-CoA, Coenzyme A, Reactive oxygen species

Diagram labels: 1. EtOH reduces histone methylation via one-carbon metabolism; Histone deacetylases; 2. EtOH increases histone acetylation via oxidative stress and increase of acetate levels; Histone acetyltransferases
Notes on components:
- Kat2b: also known as PCAF
- Slc19a1: Formerly known as RFC1
References:
- Chater-Diehl EJ et al. (2017) Changes to histone modifications following prenatal alcohol exposure: An emerging picture. Alcohol. PMID 28431792
- Lee KK et al. (2007) Histone acetyltransferase complexes: one size doesn't fit all Nat Rev Mol Cell Biol.. PMID 17380162